7,8-dihydroneopterin triphosphate biosynthesis in Haloarcula pellucida

Class: Cofactor biosynthesis. Proteins placed by automatic annotation (unreviewed entries).

Sub-pathway: 7,8-dihydroneopterin triphosphate from GTP
Step 1 of 1: GTP cyclohydrolase I (EC 3.5.4.16). Genes: folE (GCM10009030_21000, A0A830GM66)
  GTP + H2O = 7,8-dihydroneopterin 3'-triphosphate + formate + H(+) [RHEA:17473]
